Secondary metabolism > phenolics > flavonoid biosynthesis > flavanones > chalcone isomerase
Brassica oleracea, MapMan bin assignment (PLAZA 5.0)

Identifier: 9.2.2.3.1
Parent bin: Secondary metabolism > phenolics > flavonoid biosynthesis > flavanones

Genes assigned to this bin (5):
- BolC7t46557H
- BolC8t50661H
- BolC8t50659H
- BolC9t59906H
- BolC6t37453H
